# Vancomycin resistance - Neisseria bacilliformis
KEGG pathway nbc01502
Organism: Neisseria bacilliformis (Prokaryotes > Bacteria > Betaproteobacteria > Neisseria)
Genes are placed on KEGG's reference pathway by orthology. The organism may not use every step.
Class: Human Diseases > Drug resistance: antimicrobial

Vancomycin (VCM) is a glycopeptide antibiotic agent that inhibits the synthesis of peptidolgycan in the production of bacterial cell walls. It is active in most Gram-positive bacteria and acts by binding to the D-Ala-D-Ala C-terminus of pentapeptide, thus blocking the addition of subunits to the peptidoglycan backbone. The resistance to VCM was first described among enterococci in the late 1980s in Europe. Subsequently, vancomycin-resistant enteococci (VRE) have been observed in many countries. The genes encoding resistance are carried on plasmids that can tranfer themselves from cell to cell and on tranponsons that can jump from plamids to the chromosome. Up to now, at least six resistance operon types are characterized, namely VanA, VanB, VanC, VanD, VanE and VanG. The VanA and VanB operons are detected on plasmids or in the chromosome, whereas the rest are found in the chromosome. In addition, Streptomyces, which is non-pathogenic, non-glycopeptide-producing actinomycete, also shows high-level resistance to VCM. In Streptomyces, novel genes (vanK and vanJ) are characterized with no counterparts found in the resistance clusters of pathogenic bacteria. The expression of vancomycin resistance pathway is induced by the VanS-VanR two component system, and D-Ala-D-Lac or D-Ala-D-Ser dipsipeptides are formed in place of D-Ala-D-Ala dipeptide. Thus, VCM cannot bind to pentadepsipeptide[D-Lac] or pentadepsipeptide[D-Ser]. The D-Ala-D-Lac variation shows high levels of resistance to VCM, especially in VanA type, wheras the D-Ala-D-Ser variation shows low levels of resistance. The modified pepidoglycan can interact with cross-linking enzymes (PBPs), thus cell wall is successfully formed.

Genes
* H3L91_02605: D-alanine--D-alanine ligase [K01921; EC 6.3.2.4]
* alr (H3L91_04165): alanine racemase [K01775; EC 5.1.1.1]
* H3L91_02555: UDP-N-acetylmuramoyl-tripeptide--D-alanyl-D-alanine ligase [K01929; EC 6.3.2.10]
* H3L91_02565: phospho-N-acetylmuramoyl-pentapeptide-transferase [K01000; EC 2.7.8.13]
* murG (H3L91_02595): undecaprenyldiphospho-muramoylpentapeptide beta-N-acetylglucosaminyltransferase [K02563; EC 2.4.1.227]
